A KEGG organism pathway
Organism: Acetomicrobium mobile (Prokaryotes > Bacteria > Synergistota > Acetomicrobium)
Projected from a reference pathway through KEGG orthologs, so not all of it need apply to this organism.

Reaction sequence 1
Step 1: L-Serine => O-Acetyl-L-serine. L-Serine + Acetyl-CoA <=> O-Acetyl-L-serine + CoA (R00586, EC 2.3.1.30). Catalysed by serine O-acetyltransferase: Anamo_1852.
Step 2: O-Acetyl-L-serine + Hydrogen sulfide => L-Cysteine. O-Acetyl-L-serine + Hydrogen sulfide <=> L-Cysteine + Acetate (R00897, EC 2.5.1.47). Catalysed by cysteine synthase: Anamo_1851, Anamo_1361.

Further reactions
* 3'-Phosphoadenylyl sulfate => Sulfite. Thioredoxin + 3'-Phosphoadenylyl sulfate <=> Thioredoxin disulfide + Sulfite + Adenosine 3',5'-bisphosphate (R02021, EC 1.8.4.8). Catalysed by phosphoadenosine phosphosulfate reductase: Anamo_1582.
* 3'-Phosphoadenylyl sulfate => Adenylyl sulfate. 3'-Phosphoadenylyl sulfate + H2O <=> Adenylyl sulfate + Orthophosphate (R00508, EC 3.1.3.7). Catalysed by bifunctional oligoribonuclease and PAP phosphatase NrnA: Anamo_0942.
* L-Homoserine => O-Succinyl-L-homoserine. Succinyl-CoA + L-Homoserine <=> CoA + O-Succinyl-L-homoserine (R01777, EC 2.3.1.46). Catalysed by homoserine O-acetyltransferase/O-succinyltransferase: Anamo_0214.

Name of this pathway: Sulfur metabolism - Acetomicrobium mobile
KEGG pathway amo00920
Class: Metabolism > Energy metabolism

Modules complete in this genome
* Cysteine biosynthesis, serine => cysteine (M00021)
